DUMP biosynthesis in Halohasta litchfieldiae

Class: Pyrimidine metabolism. Proteins placed by automatic annotation (unreviewed entries).

Sub-pathway: dUMP from dCTP
Step 1 of 1: dCTP deaminase (dUMP-forming) (EC 3.5.4.30). Genes: dcd (SAMN05444271_10493, A0A1H6SGZ5)
  dCTP + 2 H2O = dUMP + NH4(+) + diphosphate [RHEA:19205]
